Pathway: Monobactam biosynthesis - Carex rostrata (bottle sedge)
KEGG pathway crot00261
Organism: Carex rostrata (bottle sedge) (Eukaryotes > Plants > Monocots > Sedge family)
The steps and any description are KEGG's general ones. This genome's genes are matched to them by orthology.
Only part of this genome's gene assignments is listed here.
Class: Metabolism > Biosynthesis of other secondary metabolites

Monobactams are beta-lactam antibiotics containing a monocyclic beta-lactam nucleus, which is structurally different from penicillin and cephalosporin core structures with another fused ring. This diagram shows biosynthesis of nocardicin A, a naturally occurring monobactam, via the pentapeptide formed by condensation of L-4-hydroxyphenylglycine (L-pHPG), L-arginine and L-serine. Other naturally occurring monobactams are also shown but the biosynthetic pathway is not yet fully characterized. Sulfazecin and other 3-aminomonobactamic acid derivatives are derived from serine or threonine, and tabtoxinine-beta-lactam is a phytotoxin. Aztreonam, a synthetic monobactam originally isolated as SQ 26,180 from Chromobacterium violaceum, is the first clinically used monobactam.

Reactions:
  L-Aspartate => 4-Phospho-L-aspartate. ATP + L-Aspartate <=> ADP + 4-Phospho-L-aspartate (R00480, EC 2.7.2.4). Catalysed by bifunctional aspartokinase / homoserine dehydrogenase 1: 144566289.
